One subsystem of EMBL GEMs Legionella drancourtii LLAP12, a genome-scale metabolic model of Legionella drancourtii LLAP12: 16 reactions and 8 genes.
The model file names no subsystems; reactions are grouped by the subsystem or pathway that their identifiers have in BiGG, VMH, KEGG or MetaCyc, so a group may be only a fragment of its pathway.

- L-Lysine + O2 -> CO2 + H+ + H2O + 5-Aminopentanamide in the cytosol. Lysine oxygenase (EC 1.13.12.2), no gene assigned.
- H2O + 5-Aminopentanamide -> 5-Aminopentanoate + Ammonia in the cytosol. APENTAMAH (EC 3.5.1.30), no gene assigned.
- 2-Oxoglutarate + 5-Aminopentanoate <-> L-Glutamate + 5-Oxopentanoate in the cytosol. 5-aminopentanoate:2-oxoglutarate aminotransferase (EC 2.6.1.48), no gene assigned.
- L-Glutamate + 2 Oxoadipate <-> 2-Oxoglutarate + L 2 Aminoadipate in the cytosol. 2 aminoadipate transaminase (EC 2.6.1.39), no gene assigned.
- H2O + NAD+ + 5-Oxopentanoate -> 2 H+ + NADH + Glutarate in the cytosol. Glutarate-semialdehyde:NAD+ oxidoreductase (EC 1.2.1.20), encoded by WP_006869261.1 or WP_006871769.1 or WP_006872587.1.
- ATP + CoA + Glutarate -> ADP + Phosphate + Glutaryl-CoA in the cytosol. Glutaryl-CoA synthetase (EC 6.2.1.6), encoded by WP_006872036.1.
- FAD + H+ + Glutaryl-CoA -> Crotonoyl-CoA + CO2 + FADH2 in the cytosol. Glutaryl-CoA dehydrogenase (citosol) (EC 1.3.99.7), encoded by WP_006870715.1.
- L-Lysine <-> D-Lysine in the cytosol. Lysine racemase (EC 5.1.1.9), no gene assigned.
- Pyruvate + D-Lysine <-> D-Alanine + 6-Amino-2-oxohexanoate in the cytosol. D Lysinepyruvate aminotransferase, no gene assigned.
- 6-Amino-2-oxohexanoate <-> H2O + Delta1-Piperideine-2-carboxylate in the cytosol. PPD2CSPp spontaneous cyclization reaction, no gene assigned.
- H+ + NADPH + Delta1-Piperideine-2-carboxylate -> NADP+ + L-Pipecolate in the cytosol. L PipecolateNADP 2 oxidoreductase (EC 1.5.1.21), no gene assigned.
- O2 + L-Pipecolate -> H+ + Hydrogen peroxide + 2,3,4,5-Tetrahydropyridine-2-carboxylate in the cytosol. L Pipecolateoxygen 1 6 oxidoreductase (EC 1.5.3.7), no gene assigned.
- H+ + H2O + 2,3,4,5-Tetrahydropyridine-2-carboxylate <-> L 2 Aminoadipate 6 semialdehyde in the cytosol. AAPSAS (EC 1.2.1.31, 1.4.1.18), no gene assigned.
- H2O + NAD+ + L 2 Aminoadipate 6 semialdehyde -> 2 H+ + NADH + L 2 Aminoadipate in the cytosol. L-aminoadipate-semialdehyde dehydrogenase (NADH) (EC 1.2.1.31), encoded by WP_006872748.1.
- H+ + 2 Oxoadipate + Lipoamide -> CO2 + S-Glutaryldihydrolipoamide in the cytosol. 2 Oxoadipatelipoamde 2 oxidoreductase decarboxylating and acceptor succinylating (EC 1.2.4.2), encoded by WP_006872038.1.
- CoA + S-Glutaryldihydrolipoamide -> Dihydrolipoamide + Glutaryl-CoA in the cytosol. Glutaryl CoAdihydrolipoamide S succinyltransferase (EC 2.3.1.61), encoded by WP_006872039.1.

Subsystem: Lysine metabolism